D-Amino acid metabolism - Oscillibacter hominis
KEGG pathway ohi00470
Organism: Oscillibacter hominis (Prokaryotes > Bacteria > Clostridia > Oscillibacter)
Derived from the reference map by orthology, which does not show that the pathway is active here.
Only part of this genome's gene assignments is listed here.
Class: Metabolism > Metabolism of other amino acids

Reactions:
- D-Arginine => D-Ornithine. D-Arginine + H2O <=> D-Ornithine + Urea (R02458, EC 3.5.3.10). Catalysed by guanidinobutyrase / D-arginase: speB (H8790_11140).
- L-Alanine <=> D-Alanine (R00401, EC 5.1.1.1). Catalysed by alanine racemase: alr (H8790_06810), alr (H8790_07090).
- D-Glutamine => D-Glutamate. D-Glutamine + H2O <=> D-Glutamate + Ammonia (R01579, EC 3.5.1.2). Catalysed by glutaminase: glsA (H8790_12005).
